Coenzyme metabolism > FMN/FAD biosynthesis > FMN hydrolase
Beta vulgaris, MapMan bin assignment (PLAZA 5.0)

Identifier: 7.10.10
Parent bin: Coenzyme metabolism > FMN/FAD biosynthesis

Genes assigned to this bin (1):
- EL10Ac4g09985
